phaeogem Chordaria linearis: NADH repair (prokaryotes)
Organism: Chordaria linearis
4 reactions and 5 genes.

1. RXN-12753
   NADH + H2O → (S)-NADHX  (cytosol)

2. (6S)-6beta-hydroxy-1,4,5,6-tetrahydronicotinamide-adenine-dinucleotide hydro-lyase (ADP-hydrolysing; NADH-forming)
   (S)-NADHX + ADP → H+ + NADH + AMP + phosphate  (cytosol)
   Genes: C_linearis_contig28_7151_1

3. RXN-12754
   NADH + H2O → (R)-NADHX  (cytosol)

4. (6R)-6beta-hydroxy-1,4,5,6-tetrahydronicotinamide-adenine-dinucleotide 6-epimerase
   (R)-NADHX → (S)-NADHX  (cytosol)
   Genes: (C_linearis_contig69_14266_1) or (C_linearis_contig25_6416_1) or (C_linearis_contig24_6097_1 and C_linearis_contig112_1515_1) or (C_linearis_contig112_1515_1)